Pathway: Cationic antimicrobial peptide (CAMP) resistance - Candidatus Methylospira mobilis
KEGG pathway mmob01503
Organism: Candidatus Methylospira mobilis (Prokaryotes > Bacteria > other Gammaproteobacteria > Methylospira)
Derived from the reference map by orthology, which does not show that the pathway is active here.
Class: Human Diseases > Drug resistance: antimicrobial

Cationic antimicrobial peptides (CAMPs) play an important role in host defense against microbial infection and are key components of the innate immune response. These are found among all classes of life ranging from prokaryotes to humans. In addition to the natural peptides, thousands of synthetic variants have been produced. CAMPs weaken the integrity of the bacterial inner and outer membranes and subsequently kill bacterial cells. On the other hand, bacteria have developed a number of mechanisms against CAMPs. These resistance mechanisms include decreased affinity to CAMPs by substitution of anionic cell surface constituents with cationic molecules; biosynthesis and crosslinking of cell envelope components; external trapping mechanisms that bind or neutralize the CAMPs by direct secretion of proteins, or the release of CAMPs binding molecules from the host cell surface; membrane efflux pumps; and production of peptidases.

Interactions and regulation (reference wiring, genes placed by orthology):
- Key: -> activation, -| inhibition, => induced expression, =| repressed expression, --- binding, -+- dissociation, ..> indirect effect, -/- lost interaction, ... state change.
- F6R98_13290 [acrA]/F6R98_00460 [acrA] --- F6R98_01585 [tolC]/F6R98_04155 [tolC]/F6R98_01075 [tolC]
- lpxA -> KDO2-lipid A
- F6R98_07320 [dltC] --- D-Alanine

Genes:
- F6R98_11450: N-acetylmuramoyl-L-alanine amidase [K01448; EC 3.5.1.28]
- F6R98_09980: DegQ family serine endoprotease [K04771; EC 3.4.21.107]
- F6R98_11670: thiol:disulfide interchange protein DsbA/DsbL [K03673; EC 1.8.4.15]
- F6R98_13290: efflux RND transporter periplasmic adaptor subunit [K03585]
- F6R98_00460: efflux RND transporter periplasmic adaptor subunit [K03585]
- F6R98_01585: TolC family protein [K12340]
- F6R98_04155: TolC family protein [K12340]
- F6R98_01075: hypothetical protein [K12340]
- lpxA (F6R98_16220): acyl-ACP--UDP-N-acetylglucosamine O-acyltransferase [K00677; EC 2.3.1.129]
- lpxA (F6R98_16335): acyl-ACP--UDP-N-acetylglucosamine O-acyltransferase [K00677; EC 2.3.1.129]
- F6R98_07320: acyl carrier protein [K14188; EC 6.1.1.13]
